Carbon fixation pathways in prokaryotes - Bradyrhizobium quebecense
KEGG pathway bqb00720
Organism: Bradyrhizobium quebecense (Prokaryotes > Bacteria > Alphaproteobacteria > Bradyrhizobium)
Genes are placed on KEGG's reference pathway by orthology. The organism may not use every step.
Class: Metabolism > Energy metabolism

Phosphate acetyltransferase-acetate kinase pathway, acetyl-CoA => acetate (module M00579, complete in this genome)
Step 1: Acetyl-CoA <=> Acetyl phosphate. Acetyl-CoA + Orthophosphate <=> CoA + Acetyl phosphate (R00230, EC 2.3.1.8). Catalysed by phosphate acetyltransferase: J4P68_0011315.
Step 2: Acetyl phosphate <=> Acetate. ATP + Acetate <=> ADP + Acetyl phosphate (R00315, EC 2.7.2.1). Catalysed by acetate kinase: J4P68_0011310.

Reductive citrate cycle (Arnon-Buchanan cycle) (module M00173, partly present)
Step 1: Acetyl-CoA => Pyruvate. 2 Reduced ferredoxin + Acetyl-CoA + CO2 + 2 H+ <=> 2 Oxidized ferredoxin + Pyruvate + CoA (R01196, EC 1.2.7.11). Catalysed by 2-oxoglutarate/2-oxoacid ferredoxin oxidoreductase subunit alpha: J4P68_0009395; 2-oxoglutarate/2-oxoacid ferredoxin oxidoreductase subunit beta: J4P68_0009400.
Step 2: Pyruvate => Phosphoenolpyruvate. ATP + Pyruvate + Orthophosphate <=> AMP + Phosphoenolpyruvate + Diphosphate (R00206, EC 2.7.9.1). Catalysed by pyruvate, orthophosphate dikinase: ppdK (J4P68_0009135).
Step 3: Phosphoenolpyruvate => Oxaloacetate. Orthophosphate + Oxaloacetate <=> H2O + Phosphoenolpyruvate + CO2 (R00345, EC 4.1.1.31). Catalysed by phosphoenolpyruvate carboxylase: ppc (J4P68_0031935).
Step 4: Oxaloacetate => (S)-Malate. (S)-Malate + NAD+ <=> Oxaloacetate + NADH + H+ (R00342, EC 1.1.1.37). Catalysed by malate dehydrogenase: mdh (J4P68_0018250).
Step 5: (S)-Malate <=> Fumarate. (S)-Malate <=> Fumarate + H2O (R01082, EC 4.2.1.2). Catalysed by fumarate hydratase, class I: J4P68_0005730; fumarate hydratase, class II: fumC (J4P68_0008245).
Step 6: Fumarate <=> Succinate. Quinone + Succinate <=> Hydroquinone + Fumarate (R02164, EC 1.3.5.1). Catalysed by succinate dehydrogenase flavoprotein subunit: sdhA (J4P68_0018590); succinate dehydrogenase iron-sulfur subunit: J4P68_0018595; succinate dehydrogenase cytochrome b subunit: sdhC (J4P68_0018580); succinate dehydrogenase membrane anchor subunit: sdhD (J4P68_0018585).
Step 7: Succinate => Succinyl-CoA. ATP + Succinate + CoA <=> ADP + Orthophosphate + Succinyl-CoA (R00405, EC 6.2.1.5). Catalysed by succinyl-CoA synthetase alpha subunit: sucD (J4P68_0018235); succinyl-CoA synthetase beta subunit: sucC (J4P68_0018245).
Step 8: Succinyl-CoA => 2-Oxoglutarate. 2 Reduced ferredoxin + Succinyl-CoA + CO2 + 2 H+ <=> 2 Oxidized ferredoxin + 2-Oxoglutarate + CoA (R01197, EC 1.2.7.11, 1.2.7.3). Catalysed by 2-oxoglutarate/2-oxoacid ferredoxin oxidoreductase subunit alpha: J4P68_0009395; 2-oxoglutarate/2-oxoacid ferredoxin oxidoreductase subunit beta: J4P68_0009400.
Step 9: 2-Oxoglutarate => Isocitrate. Isocitrate + NADP+ <=> 2-Oxoglutarate + CO2 + NADPH + H+ (R00267, EC 1.1.1.42). Catalysed by isocitrate dehydrogenase: J4P68_0005525.
Step 10: Isocitrate => cis-Aconitate. Isocitrate <=> cis-Aconitate + H2O (R01900, EC 4.2.1.3). Catalysed by aconitate hydratase A / 2-methylisocitrate dehydratase: acnA (J4P68_0018300).
Step 11: cis-Aconitate => Citrate. Citrate <=> cis-Aconitate + H2O (R01325, EC 4.2.1.3). Catalysed by aconitate hydratase A / 2-methylisocitrate dehydratase: acnA.
Step 12: Citrate => (3S)-Citryl-CoA. Reaction R01322. No gene is listed for this step.
Step 13: (3S)-Citryl-CoA => Oxaloacetate + Acetyl-CoA. Reaction R00354. No gene is listed for this step.

Further reactions
  Acetyl-CoA => Malonyl-CoA. ATP + Acetyl-CoA + HCO3- <=> ADP + Orthophosphate + Malonyl-CoA (R00742, EC 6.4.1.2). Catalysed by acetyl-CoA carboxylase, biotin carboxylase subunit: J4P68_0028135, accC (J4P68_0038015); acetyl-CoA carboxylase carboxyl transferase subunit alpha: J4P68_0021290; acetyl-CoA carboxylase carboxyl transferase subunit beta: accD (J4P68_0019935); acetyl-CoA carboxylase biotin carboxyl carrier protein: accB (J4P68_0038020).
  3-Hydroxypropionyl-CoA => Propenoyl-CoA. 3-Hydroxypropionyl-CoA <=> Propenoyl-CoA + H2O (R03045, EC 4.2.1.116). Catalysed by 3-hydroxypropionyl-coenzyme A dehydratase: J4P68_0034680.
  (S)-Methylmalonyl-CoA => (R)-Methylmalonyl-CoA. (R)-Methylmalonyl-CoA <=> (S)-Methylmalonyl-CoA (R02765, EC 5.1.99.1). Catalysed by methylmalonyl-CoA/ethylmalonyl-CoA epimerase: mce (J4P68_0001010).
  (R)-Methylmalonyl-CoA <=> Succinyl-CoA (R00833, EC 5.4.99.2). Catalysed by methylmalonyl-CoA mutase: scpA (J4P68_0032475), J4P68_0032485.
  3-Methylfumaryl-CoA => (3S)-Citramalyl-CoA. 3-Methylfumaryl-CoA + H2O <=> (3S)-Citramalyl-CoA (R09282, EC 4.2.1.153). Catalysed by 3-methylfumaryl-CoA hydratase: J4P68_0010440.
  4-Hydroxybutyryl-CoA => Crotonoyl-CoA. 4-Hydroxybutyryl-CoA <=> Crotonoyl-CoA + H2O (R10782, EC 4.2.1.120). Catalysed by 4-hydroxybutyryl-CoA dehydratase / vinylacetyl-CoA-Delta-isomerase: J4P68_0010490.
  Acetoacetyl-CoA => Acetyl-CoA. 2 Acetyl-CoA <=> CoA + Acetoacetyl-CoA (R00238, EC 2.3.1.9). Catalysed by acetyl-CoA C-acetyltransferase: J4P68_0002850, J4P68_0007705, J4P68_0021065, J4P68_0022980, J4P68_0028860, J4P68_0031840, J4P68_0035815, J4P68_0035890.
  10-Formyltetrahydrofolate => 5,10-Methenyltetrahydrofolate. 5,10-Methenyltetrahydrofolate + H2O <=> 10-Formyltetrahydrofolate + H+ (R01655, EC 3.5.4.9). Catalysed by methylenetetrahydrofolate dehydrogenase (NADP+) / methenyltetrahydrofolate cyclohydrolase: J4P68_0002775, folD (J4P68_0018805).
  5,10-Methenyltetrahydrofolate => 5,10-Methylenetetrahydrofolate. 5,10-Methylenetetrahydrofolate + NADP+ <=> 5,10-Methenyltetrahydrofolate + NADPH (R01220, EC 1.5.1.5). Catalysed by methylenetetrahydrofolate dehydrogenase (NADP+) / methenyltetrahydrofolate cyclohydrolase: J4P68_0002775, folD.
  5,10-Methylenetetrahydrofolate => 5-Methyltetrahydrofolate. 5-Methyltetrahydrofolate + NAD+ <=> 5,10-Methylenetetrahydrofolate + NADH + H+ (R07168, EC 1.5.1.54). Catalysed by methylenetetrahydrofolate reductase (NADH): metF (J4P68_0023200).
  Acetate => Acetyl-CoA. ATP + Acetate + CoA <=> AMP + Diphosphate + Acetyl-CoA (R00235, EC 6.2.1.1). Catalysed by acetyl-CoA synthetase: J4P68_0011575, acs (J4P68_0018955), J4P68_0034715, J4P68_0035955.

Modules complete in this genome
  Phosphate acetyltransferase-acetate kinase pathway, acetyl-CoA => acetate (M00579)
